Ribosome - Pygoscelis adeliae (Adelie penguin)
KEGG pathway padl03010
Organism: Pygoscelis adeliae (Adelie penguin) (Eukaryotes > Animals > Birds > other Neoaves)
Derived from the reference map by orthology, which does not show that the pathway is active here.
Only part of this genome's gene assignments is listed here.
Class: Genetic Information Processing > Translation

Genes:
* 103926424: large subunit ribosomal protein L1 [K02863]
* RPL10A (103919885): large subunit ribosomal protein L10Ae [K02865]
* RPL11 (103923732): large subunit ribosomal protein L11e [K02868]
* RPL12 (103918958): large subunit ribosomal protein L12e [K02870]
* MRPL13 (103914954): large subunit ribosomal protein L13 [K02871]
* RPL13 (103913412): large subunit ribosomal protein L13e [K02873]
* MRPL14 (103922856): large subunit ribosomal protein L14 [K02874]
* RPL14 (103917095): large subunit ribosomal protein L14e [K02875]
* MRPL15 (103923659): large subunit ribosomal protein L15 [K02876]
* RPL15 (103917084): large subunit ribosomal protein L15e [K02877]
* MRPL17 (103912214): large subunit ribosomal protein L17 [K02879]
* 103919459: large subunit ribosomal protein L17e [K02880]
* MRPL18 (103918323): large subunit ribosomal protein L18 [K02881]
* RPL18A (103919975): large subunit ribosomal protein L18Ae [K02882]
* MRPL19 (103913255): large subunit ribosomal protein L19 [K02884]
* RPL19 (103919430): large subunit ribosomal protein L19e [K02885]
* MRPL2 (103913700): large subunit ribosomal protein L2 [K02886]
* MRPL20 (103918019): large subunit ribosomal protein L20 [K02887]
* MRPL21 (103925288): large subunit ribosomal protein L21 [K02888]
* RPL21 (103920191): large subunit ribosomal protein L21e [K02889]
* MRPL22 (103915720): large subunit ribosomal protein L22 [K02890]
* RPL22 (103916264): large subunit ribosomal protein L22e [K02891]
* RPL22L1 (103924976): large subunit ribosomal protein L22e [K02891]
* MRPL23 (103920694): large subunit ribosomal protein L23 [K02892]
* RPL23A (103918820): large subunit ribosomal protein L23Ae [K02893]
* RPL23 (103918314): large subunit ribosomal protein L23e [K02894]
* RPL24 (103915691): large subunit ribosomal protein L24e [K02896]
* RSL24D1 (103916432): large subunit ribosomal protein L24e [K02896]
* RPL26L1 (103912241): large subunit ribosomal protein L26e [K02898]
* MRPL27 (103916691): large subunit ribosomal protein L27 [K02899]
* RPL27A (103920776): large subunit ribosomal protein L27Ae [K02900]
* MRPL3 (103923019): large subunit ribosomal protein L3 [K02906]
* RPL30 (103917318): large subunit ribosomal protein L30e [K02908]
* RPL31 (103918824): large subunit ribosomal protein L31e [K02910]
* MRPL32 (103914814): large subunit ribosomal protein L32 [K02911]
* RPL32 (103913597): large subunit ribosomal protein L32e [K02912]
* MRPL33 (103914291): large subunit ribosomal protein L33 [K02913]
* RPL34 (103919539): large subunit ribosomal protein L34e [K02915]
* MRPL35 (103923530): large subunit ribosomal protein L35 [K02916]
* RPL35A (103916572): large subunit ribosomal protein L35Ae [K02917]
* RPL35 (103925701): large subunit ribosomal protein L35e [K02918]
* RPL36 (103916085): large subunit ribosomal protein L36e [K02920]
* RPL37A (103916543): large subunit ribosomal protein L37Ae [K02921]
* RPL37 (103917426): large subunit ribosomal protein L37e [K02922]
* RPL39 (103923003): large subunit ribosomal protein L39e [K02924]
* RPL3 (103915667): large subunit ribosomal protein L3e [K02925]
* RPL3L (103921413): large subunit ribosomal protein L3e [K02925]
* 103923390: large subunit ribosomal protein L44e [K02929]
* RPL4 (103914811): large subunit ribosomal protein L4e [K02930]
* RPL5 (103925195): 60S ribosomal protein L5 [K02932]
* RPL6 (103925664): large subunit ribosomal protein L6e [K02934]
* RPL7A (103915351): 60S ribosomal protein L7a [K02936]
* RPL7 (103926230): large subunit ribosomal protein L7e [K02937]
* RPL8 (103912612): large subunit ribosomal protein L8e [K02938]
* RPL9 (103924012): large subunit ribosomal protein L9e [K02940]
* RPLP0 (103922696): large subunit ribosomal protein LP0 [K02941]
* RPLP1 (103920647): large subunit ribosomal protein LP1 [K02942]
* RPLP2 (103916446): large subunit ribosomal protein LP2 [K02943]
* MRPS10 (103922091): small subunit ribosomal protein S10 [K02946]
* RPS10 (103919828): small subunit ribosomal protein S10e [K02947]
* MRPS11 (103926322): small subunit ribosomal protein S11 [K02948]
* RPS11 (103925514): small subunit ribosomal protein S11e [K02949]
* RPS12 (103912693): small subunit ribosomal protein S12e [K02951]
* RPS13 (103920772): small subunit ribosomal protein S13e [K02953]
* MRPS14 (103913373): small subunit ribosomal protein S14 [K02954]
* RPS14 (103915741): small subunit ribosomal protein S14e [K02955]
* MRPS15 (103920492): small subunit ribosomal protein S15 [K02956]
* RPS15A (103917589): small subunit ribosomal protein S15Ae [K02957]
* RPS15 (103921025): small subunit ribosomal protein S15e [K02958]
* RPS16 (103919927): small subunit ribosomal protein S16e [K02960]
* MRPS17 (103925601): small subunit ribosomal protein S17 [K02961]
* RPS17 (103916802): small subunit ribosomal protein S17e [K02962]
* MRPS18C (103919915): small subunit ribosomal protein S18 [K02963]
* MRPS18A (103922895): small subunit ribosomal protein S18 [K02963]
* MRPS2 (103915340): small subunit ribosomal protein S2 [K02967]
* RPS20 (103923666): small subunit ribosomal protein S20e [K02969]
* RPS21 (103919382): small subunit ribosomal protein S21e [K02971]
* 103912149: small subunit ribosomal protein S24e [K02974]
* RPS24 (103920865): small subunit ribosomal protein S24e [K02974]
* RPS26 (103915615): small subunit ribosomal protein S26e [K02976]
* RPS27A (103913174): ubiquitin-40S ribosomal protein S27a [K02977]
* RPS27L (103922028): small subunit ribosomal protein S27e [K02978]
* RPS2 (103921411): small subunit ribosomal protein S2e [K02981]
* RPS3A (103921811): small subunit ribosomal protein S3Ae [K02984]
* RPS3 (103915188): 40S ribosomal protein S3 [K02985]
* RPS4X (103923626): small subunit ribosomal protein S4e [K02987]
* 103925078: small subunit ribosomal protein S5 [K02988]
* MRPS6 (103920321): small subunit ribosomal protein S6 [K02990]
* RPS6 (103920426): small subunit ribosomal protein S6e [K02991]
* MRPS7 (103916771): small subunit ribosomal protein S7 [K02992]
* RPS7 (103921354): small subunit ribosomal protein S7e [K02993]
* RPS8 (103918310): small subunit ribosomal protein S8e [K02995]
* MRPS9 (103918835): small subunit ribosomal protein S9 [K02996]
* RPSA (103914542): small subunit ribosomal protein SAe [K02998]
* RACK1 (103922922): guanine nucleotide-binding protein subunit beta-2-like 1 protein [K14753]
* MRPL58 (103916765): peptidyl-tRNA hydrolase ICT1, mitochondrial [K15033; EC 3.1.1.29]
* AURKAIP1 (103917943): aurora kinase A-interacting protein (small subunit ribosomal protein S38) [K16830]
* MRPS22 (103917892): small subunit ribosomal protein S22 [K17401]
* MRPS23 (103921194): small subunit ribosomal protein S23 [K17402]
* MRPS25 (103913616): small subunit ribosomal protein S25 [K17404]
* MRPS26 (103923521): small subunit ribosomal protein S26 [K17405]
* MRPS27 (103919684): small subunit ribosomal protein S27 [K17406]
* MRPS28 (103926223): small subunit ribosomal protein S28 [K17407]
* DAP3 (103913340): small subunit ribosomal protein S29 [K17408]
* MRPS30 (103917497): small subunit ribosomal protein S30 [K17409]
* MRPS31 (103913441): small subunit ribosomal protein S31 [K17410]
* MRPS33 (103924403): small subunit ribosomal protein S33 [K17411]
* MRPS34 (103917143): small subunit ribosomal protein S34 [K17412]
* MRPS35 (103917256): small subunit ribosomal protein S35 [K17413]
* KGD4 (103919771): small subunit ribosomal protein S36 [K17414]
* MRPL37 (103913349): large subunit ribosomal protein L37 [K17418]
* MRPL38 (103917480): large subunit ribosomal protein L38 [K17419]
* MRPL39 (103920213): large subunit ribosomal protein L39 [K17420]
* MRPL41 (103918939): large subunit ribosomal protein L41 [K17422]
* MRPL42 (103914638): large subunit ribosomal protein L42 [K17423]
* MRPL44 (103917907): large subunit ribosomal protein L44 [K17425; EC 3.1.26.-]
* MRPL46 (103926321): large subunit ribosomal protein L46 [K17427]
* MRPL47 (103914989): large subunit ribosomal protein L47 [K17428]
* MRPL48 (103921134): large subunit ribosomal protein L48 [K17429]
* MRPL50 (103915663): large subunit ribosomal protein L50 [K17431]
* MRPL51 (103922044): large subunit ribosomal protein L51 [K17432]
* MRPL53 (103926221): large subunit ribosomal protein L53 [K17434]
* PTCD3 (103923533): pentatricopeptide repeat domain-containing protein 3 (small subunit ribosomal protein S39) [K17659]
